# RNA degradation - Methylomonas paludis
KEGG pathway mpad03018
Organism: Methylomonas paludis (Prokaryotes > Bacteria > other Gammaproteobacteria > Methylomonas)
Genes are placed on KEGG's reference pathway by orthology. The organism may not use every step.
Class: Genetic Information Processing > Folding, sorting and degradation

Genes:
* KEF85_10905: RNA pyrophosphohydrolase [K08311; EC 3.6.1.-]
* KEF85_01015: Rne/Rng family ribonuclease [K08300; EC 3.1.26.12]
* KEF85_02620: DEAD/DEAH box helicase [K03732; EC 5.6.2.7]
* eno (KEF85_01670): phosphopyruvate hydratase [K01689; EC 4.2.1.11]
* pnp (KEF85_07290): polyribonucleotide nucleotidyltransferase [K00962; EC 2.7.7.8]
* KEF85_07710: DEAD/DEAH box helicase [K11927; EC 5.6.2.7]
* rnr (KEF85_14910): ribonuclease R [K12573; EC 3.1.13.1]
* KEF85_13770: DEAD/DEAH box helicase [K05592; EC 5.6.2.7]
* recQ (KEF85_06360): DNA helicase RecQ [K03654; EC 5.6.2.4]
* rho (KEF85_02610): transcription termination factor Rho [K03628]
* dnaK (KEF85_12830): molecular chaperone DnaK [K04043]
* groL (KEF85_00725): chaperonin GroEL [K04077; EC 5.6.1.7]
* hfq (KEF85_06585): RNA chaperone Hfq [K03666]
* ppk1 (KEF85_09075): polyphosphate kinase 1 [K00937; EC 2.7.4.1]
* ppk2 (KEF85_05070): polyphosphate kinase 2 [K22468; EC 2.7.4.34]
* pcnB (KEF85_15930): polynucleotide adenylyltransferase PcnB [K00970; EC 2.7.7.19]
